Organism: Aquariibacter albus. Proteins placed by automatic annotation (unreviewed entries).

Other members. Genes: acpP (H4F90_10495, A0A839HSE7)

Pathway: KDO(2)-lipid A biosynthesis (glycolipid biosynthesis) in Aquariibacter albus.
